Organism: Marinobacter excellens LAMA 842. Proteins placed by automatic annotation (unreviewed entries).

Sub-pathway: KDO(2)-lipid A from CMP-3-deoxy-D-manno-octulosonate and lipid IV(A)
Step 3 of 4: Kdo2-lipid IVA acyltransferase (EC 2.3.1.241). Genes: lpxL (J122_2364, A0A137SAJ2)
  an alpha-Kdo-(2->4)-alpha-Kdo-(2->6)-lipid IVA + a fatty acyl-[ACP] = an alpha-Kdo-(2->4)-alpha-Kdo-(2->6)-(acyl)-lipid IVA + holo-[ACP] [RHEA:69396]

Not placed at a step:
Other members. Genes: acpP (J122_1858, A0A137SD18)

Pathway: KDO(2)-lipid A biosynthesis (glycolipid biosynthesis) in Marinobacter excellens LAMA 842.
